A KEGG organism pathway
Organism: Echinicola vietnamensis (Prokaryotes > Bacteria > Bacteroidota > Echinicola)
The steps and any description are KEGG's general ones. This genome's genes are matched to them by orthology.

Reaction sequence 1
1. L-Aspartate => 4-Phospho-L-aspartate. ATP + L-Aspartate <=> ADP + 4-Phospho-L-aspartate (R00480, EC 2.7.2.4). Catalysed by aspartate kinase: Echvi_1218, Echvi_1827; bifunctional aspartokinase / homoserine dehydrogenase 1: Echvi_2000.
2. 4-Phospho-L-aspartate => L-Aspartate 4-semialdehyde. L-Aspartate 4-semialdehyde + Orthophosphate + NADP+ <=> 4-Phospho-L-aspartate + NADPH + H+ (R02291, EC 1.2.1.11). Catalysed by aspartate-semialdehyde dehydrogenase: Echvi_0713.
3. L-Aspartate 4-semialdehyde => (2S,4S)-4-Hydroxy-2,3,4,5-tetrahydrodipicolinate. L-Aspartate 4-semialdehyde + Pyruvate <=> (2S,4S)-4-Hydroxy-2,3,4,5-tetrahydrodipicolinate + H2O (R10147, EC 4.3.3.7). Catalysed by 4-hydroxy-tetrahydrodipicolinate synthase: Echvi_0926, Echvi_3959.
4. (2S,4S)-4-Hydroxy-2,3,4,5-tetrahydrodipicolinate => 2,3,4,5-Tetrahydrodipicolinate. 2,3,4,5-Tetrahydrodipicolinate + NAD+ + H2O <=> (2S,4S)-4-Hydroxy-2,3,4,5-tetrahydrodipicolinate + NADH + H+ (R04198, EC 1.17.1.8). Catalysed by 4-hydroxy-tetrahydrodipicolinate reductase: Echvi_2395. Alternatively: 2,3,4,5-Tetrahydrodipicolinate + NADP+ + H2O <=> (2S,4S)-4-Hydroxy-2,3,4,5-tetrahydrodipicolinate + NADPH + H+ (R04199, EC 1.17.1.8). Catalysed by 4-hydroxy-tetrahydrodipicolinate reductase: Echvi_2395.
5. 2,3,4,5-Tetrahydrodipicolinate <=> LL-2,6-Diaminoheptanedioate. LL-2,6-Diaminoheptanedioate + 2-Oxoglutarate <=> 2,3,4,5-Tetrahydrodipicolinate + L-Glutamate + H2O (R07613, EC 2.6.1.83). Catalysed by LL-diaminopimelate aminotransferase: Echvi_0124.
6. LL-2,6-Diaminoheptanedioate <=> meso-2,6-Diaminoheptanedioate (R02735, EC 5.1.1.7). Catalysed by diaminopimelate epimerase: Echvi_1430.
7. meso-2,6-Diaminoheptanedioate => L-Lysine. meso-2,6-Diaminoheptanedioate <=> L-Lysine + CO2 (R00451, EC 4.1.1.20). Catalysed by diaminopimelate decarboxylase: Echvi_1295.

Reaction sequence 2 (genes listed for only part of it)
1. L-Aspartate => 4-Phospho-L-aspartate. Reaction R00480 (Echvi_1218, Echvi_1827, Echvi_2000), as in step 1 of reaction sequence 1.
2. 4-Phospho-L-aspartate => L-Aspartate 4-semialdehyde. Reaction R02291 (Echvi_0713), as in step 2 of reaction sequence 1.
3. L-Aspartate 4-semialdehyde => (2S,4S)-4-Hydroxy-2,3,4,5-tetrahydrodipicolinate. Reaction R10147 (Echvi_0926, Echvi_3959), as in step 3 of reaction sequence 1.
4. (2S,4S)-4-Hydroxy-2,3,4,5-tetrahydrodipicolinate => 2,3,4,5-Tetrahydrodipicolinate. Reaction R04198 (Echvi_2395), as in step 4 of reaction sequence 1. Alternatively: Reaction R04199 (Echvi_2395), as in step 4 of reaction sequence 1.
5. 2,3,4,5-Tetrahydrodipicolinate => N-Succinyl-2-L-amino-6-oxoheptanedioate. Succinyl-CoA + 2,3,4,5-Tetrahydrodipicolinate + H2O <=> CoA + N-Succinyl-2-L-amino-6-oxoheptanedioate (R04365, EC 2.3.1.117). Catalysed by 2,3,4,5-tetrahydropyridine-2,6-dicarboxylate N-succinyltransferase: Echvi_3551.
6. N-Succinyl-2-L-amino-6-oxoheptanedioate <=> N-Succinyl-LL-2,6-diaminoheptanedioate. N-Succinyl-LL-2,6-diaminoheptanedioate + 2-Oxoglutarate <=> N-Succinyl-2-L-amino-6-oxoheptanedioate + L-Glutamate (R04475, EC 2.6.1.17). Catalysed by acetylornithine/N-succinyldiaminopimelate aminotransferase: Echvi_3848.
7. N-Succinyl-LL-2,6-diaminoheptanedioate => LL-2,6-Diaminoheptanedioate. Reaction R02734. No gene is listed for this step.
8. LL-2,6-Diaminoheptanedioate <=> meso-2,6-Diaminoheptanedioate. Reaction R02735 (Echvi_1430), as in step 6 of reaction sequence 1.
9. meso-2,6-Diaminoheptanedioate => L-Lysine. Reaction R00451 (Echvi_1295), as in step 7 of reaction sequence 1.

Further reactions
meso-2,6-Diaminoheptanedioate => UDP-N-acetylmuramoyl-L-alanyl-gamma-D-glutamyl-meso-2,6-diaminopimelate. ATP + UDP-N-acetylmuramoyl-L-alanyl-D-glutamate + meso-2,6-Diaminoheptanedioate <=> ADP + Orthophosphate + UDP-N-acetylmuramoyl-L-alanyl-gamma-D-glutamyl-meso-2,6-diaminopimelate (R02788, EC 6.3.2.13). Catalysed by UDP-N-acetylmuramoyl-L-alanyl-D-glutamate--2,6-diaminopimelate ligase: Echvi_0314.
UDP-N-acetylmuramoyl-L-alanyl-gamma-D-glutamyl-meso-2,6-diaminopimelate => UDP-N-acetylmuramoyl-L-alanyl-D-glutamyl-6-carboxy-L-lysyl-D-alanyl-D-alanine. ATP + UDP-N-acetylmuramoyl-L-alanyl-gamma-D-glutamyl-meso-2,6-diaminopimelate + D-Alanyl-D-alanine <=> ADP + Orthophosphate + UDP-N-acetylmuramoyl-L-alanyl-D-glutamyl-6-carboxy-L-lysyl-D-alanyl-D-alanine (R04617, EC 6.3.2.10). Catalysed by Alr-MurF fusion protein: Echvi_1490; UDP-N-acetylmuramoyl-tripeptide--D-alanyl-D-alanine ligase: Echvi_1889.
L-Homoserine <=> L-Aspartate 4-semialdehyde. L-Homoserine + NAD+ <=> L-Aspartate 4-semialdehyde + NADH + H+ (R01773, EC 1.1.1.3). Catalysed by homoserine dehydrogenase: Echvi_3284; bifunctional aspartokinase / homoserine dehydrogenase 1: Echvi_2000.
L-Homoserine <=> L-Aspartate 4-semialdehyde. L-Homoserine + NADP+ <=> L-Aspartate 4-semialdehyde + NADPH + H+ (R01775, EC 1.1.1.3). Catalysed by homoserine dehydrogenase: Echvi_3284; bifunctional aspartokinase / homoserine dehydrogenase 1: Echvi_2000.

Compounds on the reference map, across all species
Acetyl-CoA; 2-Oxoglutarate; L-Lysine; L-Aspartate; L-Homoserine; 2-Oxoadipate; L-Aspartate 4-semialdehyde; N6-(L-1,3-Dicarboxypropyl)-L-lysine; LL-2,6-Diaminoheptanedioate; meso-2,6-Diaminoheptanedioate; L-2-Aminoadipate; (R)-2-Hydroxybutane-1,2,4-tricarboxylate; 4-Phospho-L-aspartate; L-2-Amino-6-oxoheptanedioate; 2,3,4,5-Tetrahydrodipicolinate; (Z)-But-1-ene-1,2,4-tricarboxylate; L-2-Aminoadipate 6-semialdehyde; N6-Acetyl-LL-2,6-diaminoheptanedioate; N-Succinyl-LL-2,6-diaminoheptanedioate; N-Succinyl-2-L-amino-6-oxoheptanedioate; UDP-N-acetylmuramoyl-L-alanyl-gamma-D-glutamyl-meso-2,6-diaminopimelate; UDP-N-acetylmuramoyl-L-alanyl-D-glutamyl-6-carboxy-L-lysyl-D-alanyl-D-alanine; alpha-Aminoadipoyl-S-acyl enzyme; N-Acetyl-L-2-amino-6-oxopimelate; L-2-Aminoadipate adenylate; Homoisocitrate; L-Pyrrolysine; LysW-gamma-L-alpha-aminoadipate; LysW-gamma-L-alpha-aminoadipyl 6-phosphate; LysW-gamma-L-alpha-aminoadipate 6-semialdehyde; LysW-gamma-L-lysine; (2S,4S)-4-Hydroxy-2,3,4,5-tetrahydrodipicolinate; (2R,3R)-3-Methylornithine; (2R,3R)-3-Methylornithinyl-N6-lysine; (2R,3R)-3-Methylglutamyl-5-semialdehyde-N6-lysine

Name of this pathway: Lysine biosynthesis - Echinicola vietnamensis
KEGG pathway evi00300
Class: Metabolism > Amino acid metabolism

Modules complete in this genome
Lysine biosynthesis, DAP aminotransferase pathway, aspartate => lysine (M00527)

Related pathways
Glycolysis / Gluconeogenesis; Citrate cycle (TCA cycle); Alanine, aspartate and glutamate metabolism; Glycine, serine and threonine metabolism; Lysine degradation; Peptidoglycan biosynthesis; Pyruvate metabolism
